Organism: Campylobacter upsaliensis. Proteins placed by automatic annotation (unreviewed entries).

Sub-pathway: lipid IV(A) from (3R)-3-hydroxytetradecanoyl-[acyl-carrier-protein] and UDP-N-acetyl-alpha-D-glucosamine
Step 1 of 6: acyl-[acyl-carrier-protein]--UDP-N-acetylglucosamine O-acyltransferase (EC 2.3.1.129). Genes: lpxA (CT510_05120, A0A5L8V5B3)
  a (3R)-hydroxyacyl-[ACP] + UDP-N-acetyl-alpha-D-glucosamine = a UDP-3-O-[(3R)-3-hydroxyacyl]-N-acetyl-alpha-D-glucosamine + holo-[ACP] [RHEA:67812]
Step 2 of 6: UDP-3-O-acyl-N-acetylglucosamine deacetylase (EC 3.5.1.108). Genes: lpxC (CT510_03995, A0A3S4TGL4)
  a UDP-3-O-[(3R)-3-hydroxyacyl]-N-acetyl-alpha-D-glucosamine + H2O = a UDP-3-O-[(3R)-3-hydroxyacyl]-alpha-D-glucosamine + acetate [RHEA:67816]
Step 6 of 6: tetraacyldisaccharide 4'-kinase (EC 2.7.1.130). Genes: lpxK (CT510_00730, A0A7U8B2W6)
  a lipid A disaccharide + ATP = a lipid IVA + ADP + H(+) [RHEA:67840]

Pathway: lipid IV(A) biosynthesis (glycolipid biosynthesis) in Campylobacter upsaliensis.
